D-ribose degradation in Rhynchosporium agropyri

Class: Carbohydrate metabolism. Proteins placed by automatic annotation (unreviewed entries).

Sub-pathway: D-ribose 5-phosphate from beta-D-ribopyranose
Step 2 of 2: ribokinase (EC 2.7.1.15). Genes: RAG0_04256 (A0A1E1K8G6)
  D-ribose + ATP = D-ribose 5-phosphate + ADP + H(+) [RHEA:13697]
